One subsystem of AGORA2 Treponema succinifaciens DSM 2489, a genome-scale metabolic model of Treponema succinifaciens DSM 2489, version 2.01: 248 reactions (part 2 of 2).

- Hypoxanthine [extracellular space] <=> Hypoxanthine [periplasm]. Hypoxanthine diffusion extracellular to periplasm, no gene assigned.
- Hypoxanthine [periplasm] <=> Hypoxanthine [cytosol]. Hypoxanthine Transport, periplasmatic, no gene assigned.
- proton [extracellular space] <=> proton [periplasm]. proton diffusion extracellular to periplasm, no gene assigned.
- L-isoleucine [extracellular space] <=> L-isoleucine [periplasm]. L-isoleucine diffusion extracellular to periplasm, no gene assigned.
- ATP [cytosol] + Water [cytosol] + L-isoleucine [periplasm] => ADP [cytosol] + proton [cytosol] + L-isoleucine [cytosol] + hydrogenphosphate [cytosol]. L-isoleucine transport via ABC system, periplasmatic, no gene assigned.
- proton [periplasm] + L-isoleucine [periplasm] <=> proton [cytosol] + L-isoleucine [cytosol]. L-isoleucine reversible transport via proton symport, periplasmatic, no gene assigned.
- potassium [extracellular space] <=> potassium [periplasm]. potassium diffusion extracellular to periplasm, no gene assigned.
- potassium [periplasm] <=> potassium [cytosol]. potassium transport via uniport reversible (facilitated diffusion), periplasmatic, no gene assigned.
- proton [periplasm] + potassium [cytosol] => proton [cytosol] + potassium [periplasm]. potassium proton antiporter irreversible, periplasmatic, no gene assigned.
- Lactulose [extracellular space] <=> Lactulose [periplasm]. Lactulose diffusion extracellular to periplasm, no gene assigned.
- proton [periplasm] + Lactulose [periplasm] <=> proton [cytosol] + Lactulose [cytosol]. Lactulose transport via proton symport, periplasmatic, no gene assigned.
- D-lactate [extracellular space] <=> D-lactate [periplasm]. D-lactate diffusion extracellular to periplasm, no gene assigned.
- proton [periplasm] + D-lactate [periplasm] <=> proton [cytosol] + D-lactate [cytosol]. D-Lactate Transport via Proton Symport, periplasmatic, no gene assigned.
- Lactose [extracellular space] <=> Lactose [periplasm]. Lactose diffusion extracellular to periplasm, no gene assigned.
- ATP [cytosol] + Water [cytosol] + Lactose [periplasm] => ADP [cytosol] + proton [cytosol] + Lactose [cytosol] + hydrogenphosphate [cytosol]. lactose transport via ABC system (import), periplasmatic, no gene assigned.
- L-leucine [extracellular space] <=> L-leucine [periplasm]. L-leucine diffusion extracellular to periplasm, no gene assigned.
- ATP [cytosol] + Water [cytosol] + L-leucine [periplasm] => ADP [cytosol] + proton [cytosol] + L-leucine [cytosol] + hydrogenphosphate [cytosol]. L-leucine transport via ABC system, periplasmatic, no gene assigned.
- proton [periplasm] + L-leucine [periplasm] <=> proton [cytosol] + L-leucine [cytosol]. L-leucine reversible transport via proton symport, periplasmatic, no gene assigned.
- L-lysine [extracellular space] <=> L-lysine [periplasm]. L-lysine diffusion extracellular to periplasm, no gene assigned.
- ATP [cytosol] + Water [cytosol] + L-lysine [periplasm] => ADP [cytosol] + proton [cytosol] + L-lysine [cytosol] + hydrogenphosphate [cytosol]. L-lysine transport via ABC system, periplasmatic (EC 3.6.3.21), no gene assigned.
- Glycodeoxycholic Acid [extracellular space] <=> Glycodeoxycholic Acid [periplasm]. Glycodeoxycholic Acid diffusion extracellular to periplasm, no gene assigned.
- Maltohexaose [extracellular space] <=> Maltohexaose [periplasm]. Maltohexaose diffusion extracellular to periplasm, no gene assigned.
- ATP [cytosol] + Water [cytosol] + Maltohexaose [periplasm] => ADP [cytosol] + proton [cytosol] + Maltohexaose [cytosol] + hydrogenphosphate [cytosol]. maltohexaose transport via ABC system, periplasmatic, no gene assigned.
- maltotriose [extracellular space] <=> maltotriose [periplasm]. maltotriose diffusion extracellular to periplasm, no gene assigned.
- ATP [cytosol] + Water [cytosol] + maltotriose [periplasm] => ADP [cytosol] + proton [cytosol] + maltotriose [cytosol] + hydrogenphosphate [cytosol]. Maltotriose transport via ABC system, periplasmatic (EC 3.6.3), no gene assigned.
- Maltose [extracellular space] <=> Maltose [periplasm]. Maltose diffusion extracellular to periplasm, no gene assigned.
- ATP [cytosol] + Water [cytosol] + Maltose [periplasm] => ADP [cytosol] + proton [cytosol] + Maltose [cytosol] + hydrogenphosphate [cytosol]. maltose transport via ABC system, periplasmatic (EC 3.6.3.19), no gene assigned.
- Maltose [periplasm] + Phosphoenolpyruvate [cytosol] => Maltose 6-phosphate [cytosol] + Pyruvate [cytosol]. maltose transport via PEP:Pyr PTS, periplasmatic, no gene assigned.
- D-Mannose [extracellular space] <=> D-Mannose [periplasm]. D-Mannose diffusion extracellular to periplasm, no gene assigned.
- ATP [cytosol] + Water [cytosol] + D-Mannose [periplasm] => ADP [cytosol] + proton [cytosol] + D-Mannose [cytosol] + hydrogenphosphate [cytosol]. mannose transport via ABC transporter, periplasmatic, no gene assigned.
- D-Mannose [periplasm] + Phosphoenolpyruvate [cytosol] => D-Mannose 6-phosphate [cytosol] + Pyruvate [cytosol]. D-mannose transport via PEP:Pyr PTS, periplasmatic, no gene assigned.
- L-methionyl-L-alanine [extracellular space] <=> L-methionyl-L-alanine [periplasm]. L-methionyl-L-alanine diffusion extracellular to periplasm, no gene assigned.
- ATP [cytosol] + Water [cytosol] + L-methionyl-L-alanine [periplasm] => ADP [cytosol] + proton [cytosol] + L-methionyl-L-alanine [cytosol] + hydrogenphosphate [cytosol]. L-methionyl-L-alanine transport via ABC system, periplasmatic, no gene assigned.
- L-methionine-R-sulfoxide [extracellular space] <=> L-methionine-R-sulfoxide [periplasm]. L-methionine-R-sulfoxide diffusion extracellular to periplasm, no gene assigned.
- ATP [cytosol] + Water [cytosol] + L-methionine-R-sulfoxide [periplasm] => ADP [cytosol] + proton [cytosol] + L-methionine-R-sulfoxide [cytosol] + hydrogenphosphate [cytosol]. L-methionine R-oxide transport via ABC system, periplasmatic, no gene assigned.
- L-Methionine Sulfoxide [extracellular space] <=> L-Methionine Sulfoxide [periplasm]. L-Methionine Sulfoxide diffusion extracellular to periplasm, no gene assigned.
- ATP [cytosol] + Water [cytosol] + L-Methionine Sulfoxide [periplasm] => ADP [cytosol] + proton [cytosol] + L-Methionine Sulfoxide [cytosol] + hydrogenphosphate [cytosol]. L-methionine S-oxide transport via ABC system, periplasmatic, no gene assigned.
- D-Methionine [extracellular space] <=> D-Methionine [periplasm]. D-Methionine diffusion extracellular to periplasm, no gene assigned.
- ATP [cytosol] + Water [cytosol] + D-Methionine [periplasm] => ADP [cytosol] + proton [cytosol] + D-Methionine [cytosol] + hydrogenphosphate [cytosol]. D-methionine transport via ABC system, periplasmatic, no gene assigned.
- L-methionine [extracellular space] <=> L-methionine [periplasm]. L-methionine diffusion extracellular to periplasm, no gene assigned.
- ATP [cytosol] + Water [cytosol] + L-methionine [periplasm] => ADP [cytosol] + proton [cytosol] + L-methionine [cytosol] + hydrogenphosphate [cytosol]. L-methionine transport via ABC system, periplasmatic, no gene assigned.
- magnesium [extracellular space] <=> magnesium [periplasm]. magnesium diffusion extracellular to periplasm, no gene assigned.
- ATP [cytosol] + Water [cytosol] + magnesium [periplasm] => ADP [cytosol] + proton [cytosol] + magnesium [cytosol] + hydrogenphosphate [cytosol]. magnesium transport via ABC system, periplasmatic, no gene assigned.
- magnesium [cytosol] <=> magnesium [periplasm]. magnesium transport in/out via permease (no H+), periplasmatic, no gene assigned.
- Mn2+ [extracellular space] <=> Mn2+ [periplasm]. Mn2+ diffusion extracellular to periplasm, no gene assigned.
- proton [periplasm] + Mn2+ [periplasm] => proton [cytosol] + Mn2+ [cytosol]. manganese transport in via proton symport, periplasmatic, no gene assigned.
- D-Mannitol [extracellular space] <=> D-Mannitol [periplasm]. D-Mannitol diffusion extracellular to periplasm, no gene assigned.
- D-Mannitol [periplasm] + Phosphoenolpyruvate [cytosol] => D-Mannitol 1-phosphate [cytosol] + Pyruvate [cytosol]. mannitol transport via PEP:Pyr PTS, periplasmatic, no gene assigned.
- Menaquinone 7 [extracellular space] <=> Menaquinone 7 [periplasm]. Menaquinone 7 diffusion extracellular to periplasm, no gene assigned.
- Menaquinone 7 [periplasm] => Menaquinone 7 [cytosol]. Menaquinone secretion (menaquinone 7), periplasmatic, no gene assigned.
- Sodium [extracellular space] <=> Sodium [periplasm]. Sodium diffusion extracellular to periplasm, no gene assigned.
- proton [cytosol] + Nicotinate [cytosol] <=> proton [periplasm] + Nicotinate [periplasm]. Nicotinic acid transport by proton symport reversible, periplasmatic, no gene assigned.
- Nicotinate [extracellular space] <=> Nicotinate [periplasm]. Nicotinate diffusion extracellular to periplasm, no gene assigned.
- proton [periplasm] + Sodium [cytosol] <=> proton [cytosol] + Sodium [periplasm]. Sodium Proton Antiporter (H:Na Is 1:1), periplasmatic, no gene assigned.
- Nitrosochloramphenicol [extracellular space] <=> Nitrosochloramphenicol [periplasm]. Nitrosochloramphenicol diffusion extracellular to periplasm, no gene assigned.
- Nitrosochloramphenicol [periplasm] <=> Nitrosochloramphenicol [cytosol]. Nitrosochloramphenicol transport, reversible, hypothetical reaction, periplasmatic, no gene assigned.
- Ammonium [periplasm] <=> Ammonium [cytosol]. Transport of Ammonium ion, periplasmatic, no gene assigned.
- Ammonium [extracellular space] <=> Ammonium [periplasm]. Ammonium diffusion extracellular to periplasm, no gene assigned.
- Nitrite [extracellular space] <=> Nitrite [periplasm]. Nitrite diffusion extracellular to periplasm, no gene assigned.
- proton [periplasm] + Nitrite [periplasm] <=> proton [cytosol] + Nitrite [cytosol]. nitrite transport in via proton symport, reversible, periplasmatic, no gene assigned.
- Nitrazepam, Benzalin, Neozepam [extracellular space] <=> Nitrazepam, Benzalin, Neozepam [periplasm]. Nitrazepam, Benzalin, Neozepam diffusion extracellular to periplasm, no gene assigned.
- Nitrazepam, Benzalin, Neozepam [periplasm] <=> Nitrazepam, Benzalin, Neozepam [cytosol]. Nitrazepam transport, reversible, hypothetical reaction, periplasmatic, no gene assigned.
- O2 [periplasm] => O2 [cytosol]. O2 transport in via diffusion, periplasmatic, no gene assigned.
- O2 [extracellular space] <=> O2 [periplasm]. O2 diffusion extracellular to periplasm, no gene assigned.
- octadecanoate (n-C18:0) [extracellular space] <=> octadecanoate (n-C18:0) [periplasm]. octadecanoate (n-C18:0) diffusion extracellular to periplasm, no gene assigned.
- proton [periplasm] + octadecanoate (n-C18:0) [periplasm] => proton [cytosol] + octadecanoate (n-C18:0) [cytosol]. Octadecanoate transport via proton symport, periplasmatic, no gene assigned.
- Ornithine [extracellular space] <=> Ornithine [periplasm]. Ornithine diffusion extracellular to periplasm, no gene assigned.
- ATP [cytosol] + Water [cytosol] + Ornithine [periplasm] => ADP [cytosol] + proton [cytosol] + Ornithine [cytosol] + hydrogenphosphate [cytosol]. ornithine transport via ABC system, periplasmatic (EC 3.6.3.21), no gene assigned.
- oxalate(2-) [cytosol] => oxalate(2-) [periplasm]. Oxalate secretion by diffusion, periplasmatic, no gene assigned.
- oxalate(2-) [extracellular space] <=> oxalate(2-) [periplasm]. oxalate(2-) diffusion extracellular to periplasm, no gene assigned.
- Lead [extracellular space] <=> Lead [periplasm]. Lead diffusion extracellular to periplasm, no gene assigned.
- ATP [cytosol] + Water [cytosol] + Lead [cytosol] => ADP [cytosol] + proton [cytosol] + Lead [periplasm] + hydrogenphosphate [cytosol]. Lead (Pb+2) ABC transporter, periplasmatic, no gene assigned.
- Protoheme [extracellular space] <=> Protoheme [periplasm]. Protoheme diffusion extracellular to periplasm, no gene assigned.
- ATP [cytosol] + Water [cytosol] + Protoheme [periplasm] => ADP [cytosol] + proton [cytosol] + Protoheme [cytosol] + hydrogenphosphate [cytosol]. Heme transport via ABC system, periplasmatic, no gene assigned.
- ATP [cytosol] + Water [cytosol] + hydrogenphosphate [periplasm] => ADP [cytosol] + proton [cytosol] + 2 hydrogenphosphate [cytosol]. phosphate transport via ABC system, periplasmatic, no gene assigned.
- 3 Sodium [periplasm] + hydrogenphosphate [periplasm] => 3 Sodium [cytosol] + hydrogenphosphate [cytosol]. PIt7ir, periplasmatic, no gene assigned.
- hydrogenphosphate [extracellular space] <=> hydrogenphosphate [periplasm]. hydrogenphosphate diffusion extracellular to periplasm, no gene assigned.
- (R)-Pantothenate [extracellular space] <=> (R)-Pantothenate [periplasm]. (R)-Pantothenate diffusion extracellular to periplasm, no gene assigned.
- ATP [cytosol] + Water [cytosol] + (R)-Pantothenate [periplasm] => ADP [cytosol] + proton [cytosol] + hydrogenphosphate [cytosol] + (R)-Pantothenate [cytosol]. Pantothenate transport via ECF transporter, periplasmatic, no gene assigned.
- L-proline [extracellular space] <=> L-proline [periplasm]. L-proline diffusion extracellular to periplasm, no gene assigned.
- Sodium [periplasm] + L-proline [periplasm] <=> Sodium [cytosol] + L-proline [cytosol]. proline transporter, periplasmatic, no gene assigned.
- Putrescine [extracellular space] <=> Putrescine [periplasm]. Putrescine diffusion extracellular to periplasm, no gene assigned.
- ATP [cytosol] + Water [cytosol] + Putrescine [periplasm] => ADP [cytosol] + proton [cytosol] + hydrogenphosphate [cytosol] + Putrescine [cytosol]. Putrescine-ABC transport, periplasmatic (EC 3.6.3.31), no gene assigned.
- Riboflavin [extracellular space] <=> Riboflavin [periplasm]. Riboflavin diffusion extracellular to periplasm, no gene assigned.
- proton [periplasm] + Riboflavin [periplasm] <=> proton [cytosol] + Riboflavin [cytosol]. riboflavin transport in via proton symport reversible, periplasmatic, no gene assigned.
- Salicin [extracellular space] <=> Salicin [periplasm]. Salicin diffusion extracellular to periplasm, no gene assigned.
- Phosphoenolpyruvate [cytosol] + Salicin [periplasm] => Pyruvate [cytosol] + Salicin 6-phosphate [cytosol]. salicin transport via PEP:Pyr PTS, periplasmatic, no gene assigned.
- D-glucitol [extracellular space] <=> D-glucitol [periplasm]. D-glucitol diffusion extracellular to periplasm, no gene assigned.
- Phosphoenolpyruvate [cytosol] + D-glucitol [periplasm] => Pyruvate [cytosol] + D-Sorbitol 6-phosphate [cytosol]. D sorbitol transport via PEPPyr PTS, periplasmatic, no gene assigned.
- L-serine [extracellular space] <=> L-serine [periplasm]. L-serine diffusion extracellular to periplasm, no gene assigned.
- proton [periplasm] + L-serine [periplasm] <=> proton [cytosol] + L-serine [cytosol]. L-serine reversible transport via proton symport, periplasmatic, no gene assigned.
- Siroheme [extracellular space] <=> Siroheme [periplasm]. Siroheme diffusion extracellular to periplasm, no gene assigned.
- ATP [cytosol] + Water [cytosol] + Siroheme [periplasm] => ADP [cytosol] + proton [cytosol] + hydrogenphosphate [cytosol] + Siroheme [cytosol]. Siroheme transport via ABC system, periplasmatic, no gene assigned.
- sulfate [extracellular space] <=> sulfate [periplasm]. sulfate diffusion extracellular to periplasm, no gene assigned.
- proton [periplasm] + sulfate [periplasm] <=> proton [cytosol] + sulfate [cytosol]. sulfate transport in via proton symport, periplasmatic, no gene assigned.
- Spermidine [extracellular space] <=> Spermidine [periplasm]. Spermidine diffusion extracellular to periplasm, no gene assigned.
- ATP [cytosol] + Water [cytosol] + Spermidine [periplasm] => ADP [cytosol] + proton [cytosol] + hydrogenphosphate [cytosol] + Spermidine [cytosol]. spermidine transport via ABC system, periplasmatic (EC 3.6.3.31), no gene assigned.
- starch, structure 1 (1,6-{7[1,4-Glc], 4[1,4-Glc]}) [extracellular space] <=> starch, structure 1 (1,6-{7[1,4-Glc], 4[1,4-Glc]}) [periplasm]. starch, structure 1 (1,6-{7[1,4-Glc], 4[1,4-Glc]}) diffusion extracellular to periplasm, no gene assigned.
- starch, structure 2 (1,6-{2[1,4-Glc], [1,4-Glc]}) [extracellular space] <=> starch, structure 2 (1,6-{2[1,4-Glc], [1,4-Glc]}) [periplasm]. starch, structure 2 (1,6-{2[1,4-Glc], [1,4-Glc]}) diffusion extracellular to periplasm, no gene assigned.
- Succinate [extracellular space] <=> Succinate [periplasm]. Succinate diffusion extracellular to periplasm, no gene assigned.
- proton [periplasm] + Succinate [periplasm] <=> proton [cytosol] + Succinate [cytosol]. succinate transport via proton symport, periplasmatic, no gene assigned.
- Sucrose [extracellular space] <=> Sucrose [periplasm]. Sucrose diffusion extracellular to periplasm, no gene assigned.
- Phosphoenolpyruvate [cytosol] + Sucrose [periplasm] => Pyruvate [cytosol] + Sucrose 6-phosphate [cytosol]. sucrose transport via PEP:Pyr PTS, periplasmatic, no gene assigned.
- Taurine [extracellular space] <=> Taurine [periplasm]. Taurine diffusion extracellular to periplasm, no gene assigned.
- taurocholate [extracellular space] <=> taurocholate [periplasm]. Taurocholate diffusion extracellular to periplasm, no gene assigned.
- taurochenodeoxycholate [extracellular space] <=> taurochenodeoxycholate [periplasm]. taurochenodeoxycholate diffusion extracellular to periplasm, no gene assigned.
- Taurodeoxycholic acid [extracellular space] <=> Taurodeoxycholic acid [periplasm]. Taurodeoxycholic acid diffusion extracellular to periplasm, no gene assigned.
- Thiamin [extracellular space] <=> Thiamin [periplasm]. Thiamin diffusion extracellular to periplasm, no gene assigned.
- ATP [cytosol] + Water [cytosol] + Thiamin [periplasm] => ADP [cytosol] + proton [cytosol] + hydrogenphosphate [cytosol] + Thiamin [cytosol]. thiamine transport via ABC system, periplasmatic, no gene assigned.
- Trehalose [extracellular space] <=> Trehalose [periplasm]. Trehalose diffusion extracellular to periplasm, no gene assigned.
- Phosphoenolpyruvate [cytosol] + Trehalose [periplasm] => Pyruvate [cytosol] + alpha,alpha-Trehalose 6-phosphate [cytosol]. trehalose transport via PEP:Pyr PTS, periplasmatic (EC 2.7.1.69), no gene assigned.
- L-tryptophan [extracellular space] <=> L-tryptophan [periplasm]. L-tryptophan diffusion extracellular to periplasm, no gene assigned.
- proton [periplasm] + L-tryptophan [periplasm] <=> proton [cytosol] + L-tryptophan [cytosol]. L-tryptophan reversible transport via proton symport, periplasmatic, no gene assigned.
- tetradecanoate (n-C14:0) [extracellular space] <=> tetradecanoate (n-C14:0) [periplasm]. tetradecanoate (n-C14:0) diffusion extracellular to periplasm, no gene assigned.
- proton [periplasm] + tetradecanoate (n-C14:0) [periplasm] => proton [cytosol] + tetradecanoate (n-C14:0) [cytosol]. Tetradecanoate transport via proton symport, periplasmatic, no gene assigned.
- uracil [extracellular space] <=> uracil [periplasm]. uracil diffusion extracellular to periplasm, no gene assigned.
- proton [periplasm] + uracil [periplasm] <=> proton [cytosol] + uracil [cytosol]. uracil transport in via proton symport reversible, periplasmatic, no gene assigned.
- L-valine [extracellular space] <=> L-valine [periplasm]. L-valine diffusion extracellular to periplasm, no gene assigned.
- ATP [cytosol] + Water [cytosol] + L-valine [periplasm] => ADP [cytosol] + proton [cytosol] + hydrogenphosphate [cytosol] + L-valine [cytosol]. L-valine transport via ABC system, periplasmatic, no gene assigned.
- proton [periplasm] + L-valine [periplasm] <=> proton [cytosol] + L-valine [cytosol]. L-valine reversible transport via proton symport, periplasmatic, no gene assigned.
- aldehydo-D-xylose [extracellular space] <=> aldehydo-D-xylose [periplasm]. aldehydo-D-xylose diffusion extracellular to periplasm, no gene assigned.
- ATP [cytosol] + Water [cytosol] + aldehydo-D-xylose [periplasm] => ADP [cytosol] + proton [cytosol] + hydrogenphosphate [cytosol] + aldehydo-D-xylose [cytosol]. D-xylose transport via ABC system, periplasmatic, no gene assigned.
- Zinc [extracellular space] <=> Zinc [periplasm]. Zinc diffusion extracellular to periplasm, no gene assigned.
- ATP [cytosol] + Water [cytosol] + Zinc [periplasm] => ADP [cytosol] + proton [cytosol] + hydrogenphosphate [cytosol] + Zinc [cytosol]. zinc transport via ABC system, periplasmatic (EC 3.6.3.5), no gene assigned.

Subsystem: Transport, periplasmatic